Pathway: PD-L1 expression and PD-1 checkpoint pathway in cancer - Lemur catta (Ring-tailed lemur)
KEGG pathway lcat05235
Organism: Lemur catta (Ring-tailed lemur) (Eukaryotes > Animals > Mammals > Primates)
Projected from a reference pathway through KEGG orthologs, so not all of it need apply to this organism.
Class: Human Diseases > Cancer: overview

[Interactions and regulation (reference wiring, genes placed by orthology)]
  HIF1A induces expression of CD274.
  EGF activates EGFR.
  EGFR activates HRAS/KRAS/NRAS and PIK3CB group (PIK3CB, PIK3CA, PIK3CD, PIK3R2, PIK3R1, 123634187 [PIK3R1_2_3]).
  PIK3CB group activates Phosphatidylinositol-3,4,5-trisphosphate.
  Phosphatidylinositol-3,4,5-trisphosphate activates AKT2/AKT3/AKT1.
  AKT2/AKT3/AKT1 activates CHUK/IKBKB/IKBKG by phosphorylation.
  AKT2/AKT3/AKT1 indirectly activates MTOR.
  MTOR activates RPS6KB1/RPS6KB2 by phosphorylation.
  CHUK/IKBKB/IKBKG phosphorylates NFKBIB/NFKBIA/NFKBIE.
  NFKBIB/NFKBIA/NFKBIE dissociates from NFKB1/RELA.
  NFKB1/RELA induces expression of CD274.
  HRAS/KRAS/NRAS activates RAF1.
  RAF1 activates MAP2K1/MAP2K2 by phosphorylation.
  MAP2K1/MAP2K2 activates MAPK1/MAPK3 by phosphorylation.
  MAPK1/MAPK3 activates FOS/JUN.
  FOS/JUN induces expression of CD274.
  EML4/ALK activates HRAS/KRAS/NRAS and PIK3CB group.
  PTEN has lost its interaction with Phosphatidylinositol-3,4,5-trisphosphate.
  IFNG activates IFNGR1/IFNGR2.
  IFNGR1/IFNGR2 activates HRAS/KRAS/NRAS, PIK3CB group and JAK1/JAK2.
  JAK1/JAK2 activates STAT1/STAT3 by phosphorylation.
  STAT1/STAT3 induces expression of CD274.
  TLR2/TLR4/TLR9 activates the complex of MYD88 + TIRAP and the complex of TICAM1 + TICAM2.
  The complex of MYD88 + TIRAP indirectly activates TRAF6.
  TRAF6 indirectly activates MAP2K1/MAP2K2.
  MAPK1/MAPK3 activates NFATC1/NFATC2/NFATC3.
  NFATC1/NFATC2/NFATC3 induces expression of CD274.
  The complex of TICAM1 + TICAM2 indirectly activates CHUK/IKBKB/IKBKG.
  NFKB1/RELA dissociates from NFKBIB/NFKBIA/NFKBIE.
  CD274 activates PDCD1.
  PDCD1 binds PTPN6/PTPN11.
  PTPN6/PTPN11 indirectly induces expression of BATF3/BATF2/BATF.
  PTPN6/PTPN11 indirectly inhibits CSNK2A1/CSNK2A2/CSNK2B.
  PTPN6/PTPN11 inhibits PRKCQ.
  PTPN6/PTPN11 inhibits PIK3CB group, 123637224 [ZAP70] and MAPK1/MAPK3 by dephosphorylation.
  CSNK2A1/CSNK2A2/CSNK2B inhibits PTEN.
  PTEN inhibits Phosphatidylinositol-3,4,5-trisphosphate by dephosphorylation.
  123637224 [ZAP70] activates LAT by phosphorylation.
  LAT binds PLCG1.
  PLCG1 activates D-myo-Inositol 1,4,5-trisphosphate and Diacylglycerol.
  Diacylglycerol activates RASGRP1.
  RASGRP1 activates HRAS/KRAS/NRAS.
  MAPK1/MAPK3 activates FOS/JUN by phosphorylation.
  AKT2/AKT3/AKT1 activates JUN.
  JUN activates FOS/JUN.
  PRKCQ activates NFKB1/RELA.
  CD4 binds LCK.
  LCK activates 123637224 [ZAP70] by phosphorylation.
  CD247 indirectly activates PIK3CB group.
  CD247 activates MAP3K3.
  MAP3K3 activates MAP2K3 and MAP2K6 by phosphorylation.
  MAP2K6 activates MAPK14 group (MAPK14, MAPK13, MAPK12, MAPK11) by phosphorylation.
  MAP2K3 activates MAPK14 group by phosphorylation.
  Calcium cation activates PPP3CC group (PPP3CC, PPP3CA, PPP3CB, PPP3R1, PPP3R2) and RASGRP1.
  PPP3CC group activates NFATC2/NFATC1/NFATC3 by dephosphorylation.
  CD28 activates PIK3CB group and PRKCQ.

[Genes]
  PIK3CB (123629856): phosphatidylinositol 4,5-bisphosphate 3-kinase catalytic subunit beta isoform isoform X1 [K00922; EC 2.7.1.153]
  PIK3CA (123630278): phosphatidylinositol 4,5-bisphosphate 3-kinase catalytic subunit alpha isoform [K00922; EC 2.7.1.153]
  PIK3CD (123634506): phosphatidylinositol 4,5-bisphosphate 3-kinase catalytic subunit delta isoform [K00922; EC 2.7.1.153]
  PTEN (123650328): phosphatidylinositol 3,4,5-trisphosphate 3-phosphatase and dual-specificity protein phosphatase PTEN [K01110; EC 3.1.3.16, 3.1.3.48, 3.1.3.67]
  PLCG1 (123622735): 1-phosphatidylinositol 4,5-bisphosphate phosphodiesterase gamma-1 isoform X1 [K01116; EC 3.1.4.11]
  NFKB1 (123627206): nuclear factor NF-kappa-B p105 subunit isoform X1 [K02580]
  NFKBIB (123624357): NF-kappa-B inhibitor beta [K02581]
  123634187: phosphatidylinositol 3-kinase regulatory subunit gamma [K02649]
  PIK3R2 (123639706): phosphatidylinositol 3-kinase regulatory subunit beta [K02649]
  PIK3R1 (123648578): phosphatidylinositol 3-kinase regulatory subunit alpha isoform X1 [K02649]
  HRAS (123642937): GTPase HRas isoform X1 [K02833]
  CSNK2A1 (123622878): casein kinase II subunit alpha [K03097; EC 2.7.11.1]
  CSNK2A2 (123625262): casein kinase II subunit alpha' isoform X1 [K03097; EC 2.7.11.1]
  CSNK2B (123631736): casein kinase II subunit beta [K03115]
  TRAF6 (123642600): TNF receptor-associated factor 6 [K03175; EC 2.3.2.27]
  PPP3CC (123626515): serine/threonine-protein phosphatase 2B catalytic subunit gamma isoform isoform X1 [K04348; EC 3.1.3.16]
  PPP3CA (123627290): serine/threonine-protein phosphatase 2B catalytic subunit alpha isoform isoform X1 [K04348; EC 3.1.3.16]
  PPP3CB (123650296): serine/threonine-protein phosphatase 2B catalytic subunit beta isoform isoform X1 [K04348; EC 3.1.3.16]
  RASGRP1 (123621915): RAS guanyl-releasing protein 1 isoform X1 [K04350]
  EGF (123627755): pro-epidermal growth factor isoform X1 [K04357]
  EGFR (123647442): epidermal growth factor receptor isoform X1 [K04361; EC 2.7.10.1]
  RAF1 (123638125): RAF proto-oncogene serine/threonine-protein kinase isoform X1 [K04366; EC 2.7.11.1]
  MAP2K1 (123631625): dual specificity mitogen-activated protein kinase kinase 1 [K04368; EC 2.7.12.2]
  MAP2K2 (123633879): dual specificity mitogen-activated protein kinase kinase 2 [K04369; EC 2.7.12.2]
  MAPK1 (123626228): mitogen-activated protein kinase 1 [K04371; EC 2.7.11.24]
  MAPK3 (123632778): mitogen-activated protein kinase 3 isoform X1 [K04371; EC 2.7.11.24]
  FOS (123646534): proto-oncogene c-Fos [K04379]
  MAP3K3 (123620590): mitogen-activated protein kinase kinase kinase 3 isoform X1 [K04421; EC 2.7.11.25]
  MAP2K3 (123650554): dual specificity mitogen-activated protein kinase kinase 3 isoform X1 [K04432; EC 2.7.12.2]
  MAP2K6 (123650624): dual specificity mitogen-activated protein kinase kinase 6 [K04433; EC 2.7.12.2]
  MAPK14 (123632869): mitogen-activated protein kinase 14 isoform X1 [K04441; EC 2.7.11.24]
  MAPK13 (123632871): mitogen-activated protein kinase 13 [K04441; EC 2.7.11.24]
  MAPK12 (123640770): mitogen-activated protein kinase 12 [K04441; EC 2.7.11.24]
  MAPK11 (123640771): mitogen-activated protein kinase 11 isoform X1 [K04441; EC 2.7.11.24]
  NFATC1 (123621580): nuclear factor of activated T-cells, cytoplasmic 1 isoform X1 [K04446]
  JAK2 (123646669): tyrosine-protein kinase JAK2 [K04447; EC 2.7.10.2]
  JUN (123635592): transcription factor AP-1 [K04448]
  AKT2 (123624322): RAC-beta serine/threonine-protein kinase isoform X1 [K04456; EC 2.7.11.1]
  AKT3 (123627566): RAC-gamma serine/threonine-protein kinase isoform X1 [K04456; EC 2.7.11.1]
  AKT1 (123643797): RAC-alpha serine/threonine-protein kinase [K04456; EC 2.7.11.1]
  CHUK (123650134): inhibitor of nuclear factor kappa-B kinase subunit alpha isoform X1 [K04467; EC 2.7.11.10]
  IFNG (123640661): interferon gamma [K04687]
  RPS6KB1 (123620401): ribosomal protein S6 kinase beta-1 isoform X1 [K04688; EC 2.7.11.1]
  RPS6KB2 (123642847): ribosomal protein S6 kinase beta-2 isoform X1 [K04688; EC 2.7.11.1]
  STAT3 (123620960): signal transducer and activator of transcription 3 isoform X1 [K04692]
  MYD88 (123627174): myeloid differentiation primary response protein MyD88 [K04729]
  NFKBIA (123650127): NF-kappa-B inhibitor alpha [K04734]
  RELA (123641353): transcription factor p65 isoform X1 [K04735]
  ALK (123636762): ALK tyrosine kinase receptor [K05119; EC 2.7.10.1]
  IFNGR1 (123633306): interferon gamma receptor 1 [K05132]
  IFNGR2 (123630699): interferon gamma receptor 2 [K05133]
  TIRAP (123641582): toll-interleukin 1 receptor (TIR) domain-containing adaptor protein [K05403]
  TICAM2 (123648638): TIR domain-containing adapter molecule 2 [K05409]
  PTPN6 (123640090): tyrosine-protein phosphatase non-receptor type 6 isoform X1 [K05697; EC 3.1.3.48]
  TICAM1 (123636728): TIR domain-containing adapter molecule 1 [K05842]
  LCK (123635834): tyrosine-protein kinase Lck isoform X1 [K05856; EC 2.7.10.2]
  NFKBIE (123631937): NF-kappa-B inhibitor epsilon isoform X1 [K05872]
  PPP3R1 (123636996): calcineurin subunit B type 1 [K06268]
  PPP3R2 (123645740): calcineurin subunit B type 2 [K06268]
  CD3D (123641520): T-cell surface glycoprotein CD3 delta chain isoform X1 [K06450]
  CD3E (123641521): T-cell surface glycoprotein CD3 epsilon chain isoform X1 [K06451]
  CD3G (123641519): T-cell surface glycoprotein CD3 gamma chain [K06452]
  CD247 (123634942): T-cell surface glycoprotein CD3 zeta chain isoform X1 [K06453]
  CD4 (123640106): T-cell surface glycoprotein CD4 [K06454]
  CD28 (123643862): T-cell-specific surface glycoprotein CD28 isoform X1 [K06470]
  PDCD1 (123643460): programmed cell death protein 1 [K06744]
  CD274 (123646663): programmed cell death 1 ligand 1 isoform X1 [K06745]
  MTOR (123634479): serine/threonine-protein kinase mTOR [K07203; EC 2.7.11.1]
  IKBKB (123626609): inhibitor of nuclear factor kappa-B kinase subunit beta isoform X1 [K07209; EC 2.7.11.10]
  IKBKG (123628501): NF-kappa-B essential modulator isoform X1 [K07210]
  PTPN11 (123626029): tyrosine-protein phosphatase non-receptor type 11 isoform X1 [K07293; EC 3.1.3.48]
  123637224: tyrosine-protein kinase ZAP-70 [K07360; EC 2.7.10.2]
  LAT (123632516): LOW QUALITY PROTEIN: linker for activation of T-cells family member 1 [K07362]
  KRAS (123639921): GTPase KRas [K07827]
  NRAS (123635081): GTPase NRas [K07828]
  HIF1A (123648307): hypoxia-inducible factor 1-alpha isoform X1 [K08268]
  BATF3 (123627075): basic leucine zipper transcriptional factor ATF-like 3 [K09034]
  BATF2 (123641398): basic leucine zipper transcriptional factor ATF-like 2 [K09034]
  BATF (123646504): basic leucine zipper transcriptional factor ATF-like [K09034]
  TLR2 (123638501): toll-like receptor 2 [K10159]
  TLR4 (123646094): toll-like receptor 4 [K10160]
  TLR9 (123623201): toll-like receptor 9 [K10161]
  JAK1 (123635562): tyrosine-protein kinase JAK1 [K11217; EC 2.7.10.2]
  STAT1 (123643619): signal transducer and activator of transcription 1-alpha/beta [K11220]
  EML4 (123636839): echinoderm microtubule-associated protein-like 4 [K15420]
  NFATC2 (123622732): nuclear factor of activated T-cells, cytoplasmic 2 [K17332]
  NFATC3 (123625176): nuclear factor of activated T-cells, cytoplasmic 3 isoform X1 [K17333]
  PRKCQ (123626955): protein kinase C theta type isoform X1 [K18052; EC 2.7.11.13]
